Organism: Digitaria exilis
Source: MapMan bin assignment (PLAZA 5.0)

Genes assigned to this bin (2):
- Dexi9B01G0008500
- Dexi9A01G0008890

MapMan bin: Photosynthesis > photophosphorylation > chlororespiration > NADH dehydrogenase-like (NDH) complex > assembly and maintenance > assembly factor (NDF5)
Identifier: 1.1.8.1.6.7
Parent bin: Photosynthesis > photophosphorylation > chlororespiration > NADH dehydrogenase-like (NDH) complex > assembly and maintenance
